Solute transport > channels > MCU calcium uniporter complex > channel component MCU
Arabidopsis thaliana, MapMan bin assignment (MapMan store resource 532)

Identifier: 24.3.15.1
Parent bin: Solute transport > channels > MCU calcium uniporter complex

Genes assigned to this bin (6):
AT1G09575, AT1G57610, AT2G23790, AT4G36820, AT5G42610, AT5G66650
